DTMP biosynthesis via salvage pathway in Leptobrachium leishanense

Class: Pyrimidine metabolism. Proteins placed by automatic annotation (unreviewed entries).

Sub-pathway: dTMP from thymine
Step 1 of 2: thymidine phosphorylase (EC 2.4.2.4); pyrimidine-nucleoside phosphorylase (EC 2.4.2.2). Genes: ENSLLEG00000025710.1 (A0A8C5QRZ1)
  thymidine + phosphate = 2-deoxy-alpha-D-ribose 1-phosphate + thymine [RHEA:16037]
